# Secondary bile acid biosynthesis - Enterococcus avium
KEGG pathway eav00121
Organism: Enterococcus avium (Prokaryotes > Bacteria > Bacilli > Enterococcus)
The steps and any description are KEGG's general ones. This genome's genes are matched to them by orthology.
Class: Metabolism > Lipid metabolism

The secondary bile acids are derived from the primary bile acids by the enzymatic action of intestinal bacteria through the process of deconjugation and dehydroxylation. The secondary bile acids in humans include deoxycholic acid and lithocholic acid, formed from the 7alpha-dehydroxylation of cholic acid and chenodeoxycholic acid, respectively.

## Genes
  EH197_01690: choloylglycine hydrolase family protein [K01442; EC 3.5.1.24]
  EH197_17560: choloylglycine hydrolase family protein [K01442; EC 3.5.1.24]
